D-ribose degradation in Allosediminivita pacifica

Class: Carbohydrate metabolism. Proteins placed by automatic annotation (unreviewed entries).

Sub-pathway: D-ribose 5-phosphate from beta-D-ribopyranose
Step 2 of 2: ribokinase (EC 2.7.1.15). Genes: rbsK (C8N44_103162, A0A2T6B5T8)
  D-ribose + ATP = D-ribose 5-phosphate + ADP + H(+) [RHEA:13697]
